Pyridoxal 5'-phosphate salvage in Sciurus vulgaris

Class: Cofactor metabolism. Proteins placed by automatic annotation (unreviewed entries).

Sub-pathway: pyridoxal 5'-phosphate from pyridoxal
Step 1 of 1: pyridoxal kinase (EC 2.7.1.35). Genes: PDXK (A0A8D2DY07)
  pyridoxal + ATP = pyridoxal 5'-phosphate + ADP + H(+) [RHEA:10224]
  pyridoxamine + ATP = pyridoxamine 5'-phosphate + ADP + H(+) [RHEA:25104]
  pyridoxine + ATP = pyridoxine 5'-phosphate + ADP + H(+) [RHEA:25108]
Step 1 of 1: pyridoxal kinase (EC 2.7.1.35). Genes: PDXK (A0A8D2JSU8)
  pyridoxal + ATP = pyridoxal 5'-phosphate + ADP + H(+) [RHEA:10224]
  pyridoxine + ATP = pyridoxine 5'-phosphate + ADP + H(+) [RHEA:25108]
  pyridoxamine + ATP = pyridoxamine 5'-phosphate + ADP + H(+) [RHEA:25104]

Sub-pathway: pyridoxal 5'-phosphate from pyridoxine 5'-phosphate
Step 1 of 1: pyridoxal 5'-phosphate synthase (EC 1.4.3.5). Genes: PNPO (A0A8D2DD59)
  pyridoxine 5'-phosphate + O2 = pyridoxal 5'-phosphate + H2O2 [RHEA:15149]
  pyridoxamine 5'-phosphate + O2 + H2O = pyridoxal 5'-phosphate + H2O2 + NH4(+) [RHEA:15817]
